A KEGG organism pathway
Organism: Candidatus Promineifilum breve (Prokaryotes > Bacteria > Chloroflexota > Promineifilum)
Genes are placed on KEGG's reference pathway by orthology. The organism may not use every step.

Reaction sequence 1:
1. Pyruvate + Thiamin diphosphate => 2-(alpha-Hydroxyethyl)thiamine diphosphate. Pyruvate + Thiamin diphosphate <=> 2-(alpha-Hydroxyethyl)thiamine diphosphate + CO2 (R00014, EC 1.2.4.1). Catalysed by pyruvate dehydrogenase E1 component subunit alpha: pdhA (CFX0092_A0240); pyruvate dehydrogenase E1 component subunit beta: pdhB (CFX0092_A0239).
2. 2-(alpha-Hydroxyethyl)thiamine diphosphate + Enzyme N6-(lipoyl)lysine <=> [Dihydrolipoyllysine-residue acetyltransferase] S-acetyldihydrolipoyllysine + Thiamin diphosphate (R03270, EC 1.2.4.1). Catalysed by pyruvate dehydrogenase E1 component subunit alpha: pdhA; pyruvate dehydrogenase E1 component subunit beta: pdhB.
3. [Dihydrolipoyllysine-residue acetyltransferase] S-acetyldihydrolipoyllysine <=> Acetyl-CoA + Enzyme N6-(dihydrolipoyl)lysine. Acetyl-CoA + Enzyme N6-(dihydrolipoyl)lysine <=> CoA + [Dihydrolipoyllysine-residue acetyltransferase] S-acetyldihydrolipoyllysine (R02569, EC 2.3.1.12). Catalysed by pyruvate dehydrogenase E2 component (dihydrolipoyllysine-residue acetyltransferase): pdhC (CFX0092_A0238), CFX0092_A1393, CFX0092_A1878.
Alternative to steps 1-3: Pyruvate => Acetyl-CoA. Pyruvate + CoA + NAD+ <=> Acetyl-CoA + CO2 + NADH + H+ (R00209, EC 1.2.1.104). Catalysed by pyruvate dehydrogenase E1 component subunit alpha: pdhA; pyruvate dehydrogenase E1 component subunit beta: pdhB; dihydrolipoyl dehydrogenase: lpd (CFX0092_A1710); pyruvate dehydrogenase E2 component (dihydrolipoyllysine-residue acetyltransferase): pdhC, CFX0092_A1393, CFX0092_A1878. Alternatively: 2 Reduced ferredoxin + Acetyl-CoA + CO2 + 2 H+ <=> 2 Oxidized ferredoxin + Pyruvate + CoA (R01196, EC 1.2.7.1, 1.2.7.11). Catalysed by 2-oxoglutarate/2-oxoacid ferredoxin oxidoreductase subunit alpha: vorB (CFX0092_A0464), korA (CFX0092_A1555), CFX0092_A1558; 2-oxoglutarate/2-oxoacid ferredoxin oxidoreductase subunit beta: CFX0092_A0465, korB (CFX0092_A1556), CFX0092_A1559; pyruvate-ferredoxin/flavodoxin oxidoreductase: CFX0092_A0454. Alternatively: Pyruvate + CoA + Oxidized flavodoxin <=> Acetyl-CoA + CO2 + Reduced flavodoxin (R10866, EC 1.2.8.1). Catalysed by pyruvate-ferredoxin/flavodoxin oxidoreductase: CFX0092_A0454.
4. Enzyme N6-(dihydrolipoyl)lysine <=> Enzyme N6-(lipoyl)lysine. Enzyme N6-(dihydrolipoyl)lysine + NAD+ <=> Enzyme N6-(lipoyl)lysine + NADH + H+ (R07618, EC 1.8.1.4). Catalysed by dihydrolipoyl dehydrogenase: lpd.

Reaction sequence 2:
1. Phosphoenolpyruvate + CO2 => Oxaloacetate. Orthophosphate + Oxaloacetate <=> H2O + Phosphoenolpyruvate + CO2 (R00345, EC 4.1.1.31). Catalysed by phosphoenolpyruvate carboxylase: ppc (CFX0092_A1406).
2. Oxaloacetate <=> (S)-Malate. (S)-Malate + NAD+ <=> Oxaloacetate + NADH + H+ (R00342, EC 1.1.1.37). Catalysed by malate dehydrogenase: mdh (CFX0092_A1712).

Reaction sequence 3:
1. (S)-Malate <=> Pyruvate + CO2. (S)-Malate + NADP+ <=> Pyruvate + CO2 + NADPH + H+ (R00216, EC 1.1.1.40). Catalysed by malate dehydrogenase (oxaloacetate-decarboxylating)(NADP+): mae (CFX0092_B0357).
2. Pyruvate <=> Phosphoenolpyruvate. ATP + Pyruvate + Orthophosphate <=> AMP + Phosphoenolpyruvate + Diphosphate (R00206, EC 2.7.9.1). Catalysed by pyruvate, orthophosphate dikinase: ppdK (CFX0092_A0453).

Further reactions:
Phosphoenolpyruvate => Pyruvate. ATP + Pyruvate <=> ADP + Phosphoenolpyruvate (R00200, EC 2.7.1.40). Catalysed by pyruvate kinase: pyk (CFX0092_A1850).
Acetyl phosphate => Acetate. Acetyl phosphate + H2O <=> Acetate + Orthophosphate (R00317, EC 3.6.1.7). Catalysed by acylphosphatase: acyP (CFX0092_A0821).
Acetate <=> Acetyl-CoA. ATP + Acetate + CoA <=> ADP + Acetyl-CoA + Orthophosphate (R00229, EC 6.2.1.13). Catalysed by acetate---CoA ligase (ADP-forming): CFX0092_B0132.
Acetate <=> Acetyl adenylate. ATP + Acetate <=> Diphosphate + Acetyl adenylate (R00316, EC 6.2.1.1). Catalysed by acetyl-CoA synthetase: acsA (CFX0092_A0407), acsA (CFX0092_A1769).
Acetyl adenylate <=> Acetyl-CoA. Acetyl adenylate + CoA <=> AMP + Acetyl-CoA (R00236, EC 6.2.1.1). Catalysed by acetyl-CoA synthetase: acsA.
Acetyl-CoA => Acetoacetyl-CoA. 2 Acetyl-CoA <=> CoA + Acetoacetyl-CoA (R00238, EC 2.3.1.9). Catalysed by acetyl-CoA C-acetyltransferase: CFX0092_B0457, CFX0092_A1658, CFX0092_A1205, fadA (CFX0092_A2260).
Acetyl-CoA => (S)-Malate. (S)-Malate + CoA <=> Acetyl-CoA + H2O + Glyoxylate (R00472, EC 2.3.3.9). Catalysed by malate synthase: aceB (CFX0092_A2023).
Acetyl-CoA => Malonyl-CoA. ATP + Acetyl-CoA + HCO3- <=> ADP + Orthophosphate + Malonyl-CoA (R00742, EC 6.4.1.2). Catalysed by acetyl-CoA carboxylase, biotin carboxylase subunit: accC (CFX0092_A3269), accC (CFX0092_A2508).
Acetyl-CoA => alpha-Isopropylmalate. alpha-Isopropylmalate + CoA <=> Acetyl-CoA + 3-Methyl-2-oxobutanoic acid + H2O (R01213, EC 2.3.3.13). Catalysed by 2-isopropylmalate synthase: CFX0092_A0226, leuA (CFX0092_A0230).
Oxaloacetate <=> Phosphoenolpyruvate. ATP + Oxaloacetate <=> ADP + Phosphoenolpyruvate + CO2 (R00341, EC 4.1.1.49). Catalysed by phosphoenolpyruvate carboxykinase (ATP): pckA (CFX0092_A0091).
Phosphoenolpyruvate => Pyruvate. Nucleoside triphosphate + Pyruvate <=> NDP + Phosphoenolpyruvate (R02320, EC 2.7.1.40). Catalysed by pyruvate kinase: pyk.
(S)-Malate <=> Fumarate. (S)-Malate <=> Fumarate + H2O (R01082, EC 4.2.1.2). Catalysed by fumarate hydratase, class II: CFX0092_A1410.
(S)-Lactate <=> Pyruvate. (S)-Lactate + NAD+ <=> Pyruvate + NADH + H+ (R00703, EC 1.1.1.27). Catalysed by L-lactate dehydrogenase: ldh (CFX0092_A0490).
(R)-S-Lactoylglutathione => (R)-Lactate. (R)-S-Lactoylglutathione + H2O <=> Glutathione + (R)-Lactate (R01736, EC 3.1.2.6). Catalysed by hydroxyacylglutathione hydrolase: yqgX (CFX0092_A0482).

Compounds on the reference map, across all species:
Pyruvate; Acetyl-CoA; Acetate; Oxaloacetate; Succinate; Formate; Thiamin diphosphate; Phosphoenolpyruvate; Malonyl-CoA; Acetaldehyde; Fumarate; (S)-Malate; (S)-Lactate; Acetyl phosphate; (R)-Lactate; Acetoacetyl-CoA; (S)-Lactaldehyde; Ethanol; Methylglyoxal; (R)-Lactaldehyde; (R)-2-Hydroxybutane-1,2,4-tricarboxylate; (R)-2-Ethylmalate; alpha-Isopropylmalate; Acetylenedicarboxylate; (R)-S-Lactoylglutathione; 2-Hydroxyethylenedicarboxylate; 2-(alpha-Hydroxyethyl)thiamine diphosphate; Acetyl adenylate; 2-Propylmalate; Enzyme N6-(lipoyl)lysine; Enzyme N6-(dihydrolipoyl)lysine; [Dihydrolipoyllysine-residue acetyltransferase] S-acetyldihydrolipoyllysine

The pathway described above: Pyruvate metabolism - Candidatus Promineifilum breve
KEGG pathway pbf00620
Class: Metabolism > Carbohydrate metabolism

Modules complete in this genome:
CAM (Crassulacean acid metabolism), dark (M00168)
Pyruvate oxidation, pyruvate => acetyl-CoA (M00307)
CAM (Crassulacean acid metabolism), light (M00169)

Related pathways:
Glycolysis / Gluconeogenesis; Citrate cycle (TCA cycle); Fatty acid biosynthesis; Alanine, aspartate and glutamate metabolism; Glycine, serine and threonine metabolism; Valine, leucine and isoleucine biosynthesis; Lysine biosynthesis; Glyoxylate and dicarboxylate metabolism; Propanoate metabolism; Butanoate metabolism; Nicotinate and nicotinamide metabolism
